# Flagellar assembly - Photobacterium ganghwense
KEGG pathway pgh02040
Organism: Photobacterium ganghwense (Prokaryotes > Bacteria > other Gammaproteobacteria > Photobacterium)
Genes are placed on KEGG's reference pathway by orthology. The organism may not use every step.
Only part of this genome's gene assignments is listed here.
Class: Cellular Processes > Cell motility

## Genes
flgA (FH974_11760): flagellar basal body P-ring formation protein FlgA [K02386]
flgA (FH974_24470): flagellar basal body P-ring formation protein FlgA [K02386]
flgB (FH974_11745): flagellar basal body rod protein FlgB [K02387]
flgB (FH974_24465): flagellar basal body rod protein FlgB [K02387]
flgC (FH974_11740): flagellar basal body rod protein FlgC [K02388]
flgC (FH974_24460): flagellar basal body rod protein FlgC [K02388]
FH974_11735: flagellar hook assembly protein FlgD [K02389]
flgD (FH974_24455): flagellar hook assembly protein FlgD [K02389]
flgE (FH974_11730): flagellar hook protein FlgE [K02390]
flgE (FH974_24450): flagellar basal body protein FlgE [K02390]
flgF (FH974_11725): flagellar basal-body rod protein FlgF [K02391]
flgF (FH974_24445): flagellar basal-body rod protein FlgF [K02391]
flgG (FH974_11720): flagellar basal-body rod protein FlgG [K02392]
flgG (FH974_24440): flagellar basal-body rod protein FlgG [K02392]
FH974_11715: flagellar basal body L-ring protein FlgH [K02393]
flgH (FH974_24435): flagellar basal body L-ring protein FlgH [K02393]
FH974_11710: flagellar basal body P-ring protein FlgI [K02394]
FH974_24430: flagellar basal body P-ring protein FlgI [K02394]
flgJ (FH974_11705): flagellar assembly peptidoglycan hydrolase FlgJ [K02395]
FH974_24425: rod-binding protein [K02395]
flgK (FH974_11695): flagellar hook-associated protein FlgK [K02396]
flgK (FH974_24420): flagellar hook-associated protein FlgK [K02396]
flgL (FH974_11690): flagellar hook-associated protein FlgL [K02397]
flgL (FH974_24415): flagellar hook-associated protein FlgL [K02397]
flgM (FH974_11765): flagellar biosynthesis anti-sigma factor FlgM [K02398]
flgM (FH974_24475): flagellar biosynthesis anti-sigma factor FlgM [K02398]
FH974_11770: flagellar protein FlgN [K02399]
flgN (FH974_24480): flagellar export chaperone FlgN [K02399]
flhA (FH974_11570): flagellar biosynthesis protein FlhA [K02400]
flhA (FH974_24345): flagellar biosynthesis protein FlhA [K02400]
flhB (FH974_11575): flagellar biosynthesis protein FlhB [K02401]
flhB (FH974_24340): flagellar biosynthesis protein FlhB [K02401]
FH974_11555: RNA polymerase sigma factor FliA [K02405]
FH974_24385: FliA/WhiG family RNA polymerase sigma factor [K02405]
FH974_11685: flagellin [K02406]
lafA (FH974_24355): lateral flagellin LafA [K02406]
fliD (FH974_11675): flagellar filament capping protein FliD [K02407]
fliD (FH974_24360): flagellar filament capping protein FliD [K02407]
fliE (FH974_11645): flagellar hook-basal body complex protein FliE [K02408]
fliE (FH974_24300): flagellar hook-basal body complex protein FliE [K02408]
fliF (FH974_11640): flagellar M-ring protein FliF [K02409]
fliF (FH974_24295): flagellar M-ring protein FliF [K02409]
fliG (FH974_11635): flagellar motor switch protein FliG [K02410]
FH974_24290: flagellar motor switch protein FliG [K02410]
fliH (FH974_11630): flagellar assembly protein FliH [K02411]
FH974_24285: flagellar assembly protein H [K02411]
fliI (FH974_11625): flagellar protein export ATPase FliI [K02412; EC 7.4.2.8]
fliI (FH974_24280): flagellar protein export ATPase FliI [K02412; EC 7.4.2.8]
fliJ (FH974_11620): flagella biosynthesis chaperone FliJ [K02413]
FH974_11615: flagellar hook-length control protein FliK [K02414]
FH974_24375: flagellar hook-length control protein FliK [K02414]
fliL (FH974_00525): flagellar basal body-associated protein FliL [K02415]
fliL (FH974_11610): flagellar basal body-associated protein FliL [K02415]
FH974_24380: flagellar basal body-associated FliL family protein [K02415]
fliM (FH974_11605): flagellar motor switch protein FliM [K02416]
fliN (FH974_11600): flagellar motor switch protein FliN [K02417]
fliN (FH974_24320): flagellar motor switch protein FliN [K02417]
fliO (FH974_11595): flagellar biosynthetic protein FliO [K02418]
fliP (FH974_11590): flagellar type III secretion system pore protein FliP [K02419]
fliP (FH974_24325): flagellar type III secretion system pore protein FliP [K02419]
fliQ (FH974_11585): flagellar biosynthesis protein FliQ [K02420]
fliQ (FH974_24330): flagellar biosynthesis protein FliQ [K02420]
fliR (FH974_11580): flagellar type III secretion system protein FliR [K02421]
fliR (FH974_24335): flagellar biosynthetic protein FliR [K02421]
fliS (FH974_11665): flagellar export chaperone FliS [K02422]
fliS (FH974_24365): flagellar export chaperone FliS [K02422]
pomA (FH974_12140): flagellar motor protein PomA [K02556]
motA (FH974_24390): flagellar motor stator protein MotA [K02556]
FH974_12135: flagellar motor protein MotB [K02557]
FH974_24395: OmpA family protein [K02557]
rpoD (FH974_13770): RNA polymerase primary sigma factor [K03086]
FH974_01655: RNA polymerase factor sigma-54 [K03092]
FH974_11775: LPP20 family lipoprotein [K09860]
FH974_11660: sigma-54-dependent Fis family transcriptional regulator [K10941]
FH974_11650: sigma-54-dependent Fis family transcriptional regulator [K10943]
FH974_24305: sigma-54-dependent Fis family transcriptional regulator [K10943]
FH974_14475: sel1 repeat family protein [K21217]
FH974_10585: OmpA family protein [K21218]
FH974_24310: OmpA family protein [K21218]
FH974_11785: flagella assembly protein FlgT [K24343]
FH974_11780: hypothetical protein [K24344]
